TRNA-queuosine biosynthesis in Marnyiella aurantia

Class: tRNA modification. Proteins placed by automatic annotation (unreviewed entries).

Member: tRNA-guanosine(34) preQ1 transglycosylase (EC 2.4.2.29). Genes: tgt (H2507_07245, A0A7D7LLJ2)
  7-aminomethyl-7-carbaguanine + guanosine(34) in tRNA = 7-aminomethyl-7-carbaguanosine(34) in tRNA + guanine [RHEA:24104]
Member: S-adenosylmethionine:tRNA ribosyltransferase-isomerase (EC 2.4.99.17). Genes: queA (H2507_02600, A0A7D7LPR9)
  7-aminomethyl-7-carbaguanosine(34) in tRNA + S-adenosyl-L-methionine = epoxyqueuosine(34) in tRNA + adenine + L-methionine + 2 H(+) [RHEA:32155]
Member: epoxyqueuosine reductase (EC 1.17.99.6). Genes: queG (H2507_09465, A0A7D7LRL0)
  epoxyqueuosine(34) in tRNA + AH2 = queuosine(34) in tRNA + A + H2O [RHEA:32159]
